Organism: Pseudoprimorskyibacter insulae. Proteins placed by automatic annotation (unreviewed entries).

Member: thymidylate synthase (FAD) (EC 2.1.1.148). Genes: thyX (PRI8871_00651, A0A2R8APT9)
  dUMP + (6R)-5,10-methylene-5,6,7,8-tetrahydrofolate + NADPH + H(+) = dTMP + (6S)-5,6,7,8-tetrahydrofolate + NADP(+) [RHEA:29043]

Pathway: dTTP biosynthesis (pyrimidine metabolism) in Pseudoprimorskyibacter insulae.
